A KEGG organism pathway
Organism: Porifericola rhodea (Prokaryotes > Bacteria > Bacteroidota > Porifericola)
The steps and any description are KEGG's general ones. This genome's genes are matched to them by orthology.

Reaction sequence 1
(1) Chorismate => Anthranilate. Chorismate + Ammonia <=> Anthranilate + Pyruvate + H2O (R00985, EC 4.1.3.27). Catalysed by anthranilate synthase component I: PZB74_11660; anthranilate synthase component II: PZB74_11655. Alternatively: Chorismate + L-Glutamine <=> Anthranilate + Pyruvate + L-Glutamate (R00986, EC 4.1.3.27). Catalysed by anthranilate synthase component I: PZB74_11660; anthranilate synthase component II: PZB74_11655.
(2) Anthranilate <=> N-(5-Phospho-D-ribosyl)anthranilate. N-(5-Phospho-D-ribosyl)anthranilate + Diphosphate <=> Anthranilate + 5-Phospho-alpha-D-ribose 1-diphosphate (R01073, EC 2.4.2.18). Catalysed by anthranilate phosphoribosyltransferase: trpD (PZB74_11650).
(3) N-(5-Phospho-D-ribosyl)anthranilate <=> 1-(2-Carboxyphenylamino)-1-deoxy-D-ribulose 5-phosphate (R03509, EC 5.3.1.24). Catalysed by phosphoribosylanthranilate isomerase: PZB74_11595.
(4) 1-(2-Carboxyphenylamino)-1-deoxy-D-ribulose 5-phosphate <=> Indoleglycerol phosphate. 1-(2-Carboxyphenylamino)-1-deoxy-D-ribulose 5-phosphate <=> Indoleglycerol phosphate + CO2 + H2O (R03508, EC 4.1.1.48). Catalysed by indole-3-glycerol phosphate synthase: trpC (PZB74_11600).
(5) Indoleglycerol phosphate <=> L-Tryptophan. L-Serine + Indoleglycerol phosphate <=> L-Tryptophan + D-Glyceraldehyde 3-phosphate + H2O (R02722, EC 4.2.1.20). Catalysed by tryptophan synthase alpha chain: trpA (PZB74_11580); tryptophan synthase beta chain: trpB (PZB74_11590); tryptophan synthase beta chain: PZB74_02990.

Reaction sequence 2 (genes listed for only part of it)
(1) Phosphoenolpyruvate + D-Erythrose 4-phosphate => 2-Dehydro-3-deoxy-D-arabino-heptonate 7-phosphate. Phosphoenolpyruvate + D-Erythrose 4-phosphate + H2O <=> 2-Dehydro-3-deoxy-D-arabino-heptonate 7-phosphate + Orthophosphate (R01826, EC 2.5.1.54). Catalysed by 3-deoxy-7-phosphoheptulonate synthase: aroF (PZB74_00440).
(2) 2-Dehydro-3-deoxy-D-arabino-heptonate 7-phosphate => 3-Dehydroquinate. 2-Dehydro-3-deoxy-D-arabino-heptonate 7-phosphate <=> 3-Dehydroquinate + Orthophosphate (R03083, EC 4.2.3.4). Catalysed by 3-dehydroquinate synthase: aroB (PZB74_02905), PZB74_07665.
(3) 3-Dehydroquinate <=> 3-Dehydroshikimate. 3-Dehydroquinate <=> 3-Dehydroshikimate + H2O (R03084, EC 4.2.1.10). Catalysed by 3-dehydroquinate dehydratase II: aroQ (PZB74_01815).
(4) 3-Dehydroshikimate <=> Shikimate. Reaction R02413. No gene is listed for this step.
(5) Shikimate => Shikimate 3-phosphate. ATP + Shikimate <=> ADP + Shikimate 3-phosphate (R02412, EC 2.7.1.71). Catalysed by shikimate kinase: PZB74_03285.
(6) Shikimate 3-phosphate <=> 5-O-(1-Carboxyvinyl)-3-phosphoshikimate. Phosphoenolpyruvate + Shikimate 3-phosphate <=> Orthophosphate + 5-O-(1-Carboxyvinyl)-3-phosphoshikimate (R03460, EC 2.5.1.19). Catalysed by 3-phosphoshikimate 1-carboxyvinyltransferase: PZB74_02895.
(7) 5-O-(1-Carboxyvinyl)-3-phosphoshikimate => Chorismate. 5-O-(1-Carboxyvinyl)-3-phosphoshikimate <=> Chorismate + Orthophosphate (R01714, EC 4.2.3.5). Catalysed by chorismate synthase: aroC (PZB74_05625).

Reaction sequence 3
(1) Chorismate <=> Prephenate (R01715, EC 5.4.99.5). Catalysed by chorismate mutase: PZB74_02910; chorismate mutase / prephenate dehydratase: pheA (PZB74_08215).
(2) Prephenate => Phenylpyruvate. Prephenate <=> Phenylpyruvate + H2O + CO2 (R01373, EC 4.2.1.51). Catalysed by chorismate mutase / prephenate dehydratase: pheA.
(3) Phenylpyruvate <=> L-Phenylalanine. L-Phenylalanine + 2-Oxoglutarate <=> Phenylpyruvate + L-Glutamate (R00694, EC 2.6.1.1, 2.6.1.9). Catalysed by aspartate aminotransferase: PZB74_07995; histidinol-phosphate aminotransferase: hisC (PZB74_02350), PZB74_10815.

Reaction sequence 4
(1) Chorismate <=> Prephenate. Reaction R01715 (PZB74_02910, pheA), as in step 1 of reaction sequence 3.
(2) Prephenate <=> 3-(4-Hydroxyphenyl)pyruvate. Prephenate + NAD+ <=> 3-(4-Hydroxyphenyl)pyruvate + CO2 + NADH + H+ (R01728, EC 1.3.1.12). Catalysed by prephenate dehydrogenase: PZB74_10865.
(3) 3-(4-Hydroxyphenyl)pyruvate <=> L-Tyrosine. L-Tyrosine + 2-Oxoglutarate <=> 3-(4-Hydroxyphenyl)pyruvate + L-Glutamate (R00734, EC 2.6.1.1, 2.6.1.9). Catalysed by aspartate aminotransferase: PZB74_07995; histidinol-phosphate aminotransferase: hisC, PZB74_10815.

Further reactions
* L-Arogenate => L-Phenylalanine. L-Arogenate <=> L-Phenylalanine + H2O + CO2 (R00691, EC 4.2.1.51). Catalysed by chorismate mutase / prephenate dehydratase: pheA.
* Shikimate <=> 3-Dehydroshikimate. Shikimate + PQQ <=> 3-Dehydroshikimate + PQQH2 (R02415, EC 1.1.5.8). Catalysed by quinate dehydrogenase (quinone): PZB74_00680.
* Indoleglycerol phosphate <=> Indole. Indoleglycerol phosphate <=> Indole + D-Glyceraldehyde 3-phosphate (R02340, EC 4.2.1.20). Catalysed by tryptophan synthase alpha chain: trpA; tryptophan synthase beta chain: trpB; tryptophan synthase beta chain: PZB74_02990.
* Indole => L-Tryptophan. L-Serine + Indole <=> L-Tryptophan + H2O (R00674, EC 4.2.1.20). Catalysed by tryptophan synthase alpha chain: trpA; tryptophan synthase beta chain: trpB; tryptophan synthase beta chain: PZB74_02990.
* L-Phenylalanine => L-Tyrosine. Tetrahydrobiopterin + L-Phenylalanine + Oxygen <=> Dihydrobiopterin + L-Tyrosine + H2O (R01795, EC 1.14.16.1). Catalysed by phenylalanine-4-hydroxylase: PZB74_13820.
* Quinate <=> 3-Dehydroquinate. Quinate + PQQ <=> PQQH2 + 3-Dehydroquinate (R01873, EC 1.1.5.8). Catalysed by quinate dehydrogenase (quinone): PZB74_00680.

Name of this pathway: Phenylalanine, tyrosine and tryptophan biosynthesis - Porifericola rhodea
KEGG pathway prho00400
Class: Metabolism > Amino acid metabolism

Modules complete in this genome
* Tryptophan biosynthesis, chorismate => tryptophan (M00023)
